Coenzyme A biosynthesis in Paraburkholderia atlantica

Class: Cofactor biosynthesis. Proteins placed by automatic annotation (unreviewed entries).

Sub-pathway: CoA from (R)-pantothenate
Step 1 of 5: pantothenate kinase (EC 2.7.1.33). Genes: coaX (HDG40_005565, A0A7W8QD11)
  (R)-pantothenate + ATP = (R)-4'-phosphopantothenate + ADP + H(+) [RHEA:16373]
Step 3 of 5: phosphopantothenoylcysteine decarboxylase (EC 4.1.1.36); phosphopantothenate--cysteine ligase (CTP) (EC 6.3.2.5). Genes: coaBC (HDG40_005849, A0A7W8QCB8)
  N-[(R)-4-phosphopantothenoyl]-L-cysteine + H(+) = (R)-4'-phosphopantetheine + CO2 [RHEA:16793]
  (R)-4'-phosphopantothenate + L-cysteine + CTP = N-[(R)-4-phosphopantothenoyl]-L-cysteine + CMP + diphosphate + H(+) [RHEA:19397]
Step 4 of 5: pantetheine-phosphate adenylyltransferase (EC 2.7.7.3). Genes: coaD (HDG40_005489, D5WB80)
  (R)-4'-phosphopantetheine + ATP + H(+) = 3'-dephospho-CoA + diphosphate [RHEA:19801]
Step 5 of 5: dephospho-CoA kinase (EC 2.7.1.24). Genes: coaE (HDG40_006136, A0A7W8QDJ7)
  3'-dephospho-CoA + ATP = ADP + CoA + H(+) [RHEA:18245]
